UDP-N-acetyl-alpha-D-glucosamine biosynthesis in Mesorhizobium muleiense

Class: Nucleotide-sugar biosynthesis. Proteins placed by automatic annotation (unreviewed entries).

Sub-pathway: UDP-N-acetyl-alpha-D-glucosamine from N-acetyl-alpha-D-glucosamine 1-phosphate
Step 1 of 1: UDP-N-acetylglucosamine diphosphorylase (EC 2.7.7.23); glucosamine-1-phosphate N-acetyltransferase (EC 2.3.1.157). Genes: glmU (SAMN05428953_10622, A0A1G8TB95)
  N-acetyl-alpha-D-glucosamine 1-phosphate + UTP + H(+) = UDP-N-acetyl-alpha-D-glucosamine + diphosphate [RHEA:13509]
  alpha-D-glucosamine 1-phosphate + acetyl-CoA = N-acetyl-alpha-D-glucosamine 1-phosphate + CoA + H(+) [RHEA:13725]
